# Protein translocation > nucleus > nucleocytoplasmic transport > cargo receptor activities > import karyopherin (KA120)

Organism: Calamus simplicifolius
Source: MapMan bin assignment (PLAZA 5.0)

Genes assigned to this bin (1):
- CALSI_Maker00021828

Identifier: 23.5.1.2.7
Parent bin: Protein translocation > nucleus > nucleocytoplasmic transport > cargo receptor activities
